Pathway: Virion - Lassa virus and SFTS virus - Neodiprion virginianus
KEGG pathway nvg03273
Organism: Neodiprion virginianus (Eukaryotes > Animals > Insects > Hymenoptera)
Genes are placed on KEGG's reference pathway by orthology. The organism may not use every step.
Only part of this genome's gene assignments is listed here.
Class: Genetic Information Processing > Information processing in viruses

[Genes]
- Lamp1 (124297970): lysosome-associated membrane glycoprotein 1 [K06528]
- zip (124298199): myosin heavy chain 9/10/11/14 [K10352]
